Acetyl-CoA biosynthesis in Olsenella porci

Class: Metabolic intermediate biosynthesis. Proteins placed by automatic annotation (unreviewed entries).

Sub-pathway: acetyl-CoA from acetate
Step 1 of 2: acetate kinase (EC 2.7.2.1). Genes: ackA (FYJ68_08610, A0A6N7XQA7)
  acetate + ATP = acetyl phosphate + ADP [RHEA:11352]
